Organism: Mus musculus
Source: Rat Genome Database disease ontology annotations
Evidence codes: ISO sequence orthology

Genes annotated directly (1):
- Ttr (transthyretin): ISO from CTD; ISO from ClinVar PMID:10211412

Further genes annotated to more specific terms (1):
- Comp (cartilage oligomeric matrix protein)

Disease: carpal tunnel syndrome
A nerve compression syndrome characterized by pressure on the median nerve at the wrist resulting in numbness, tingling, pain, and muscle weakness in the hand and forearm.
Identifier: DOID:12169
Synonyms: carpal tunnel entrapment neuropathy; carpal tunnel median neuropathy; CARPAL TUNNEL SYNDROME, FAMILIAL; Carpal Tunnel Syndromes; Compression Neuropathy, Carpal Tunnel; CTS
Parent terms: is a median neuropathy; is a nerve compression syndrome; is a Cumulative Trauma Disorders
Child terms with annotated genes: carpal tunnel syndrome 1 (1); carpal tunnel syndrome 2 (1)
